Galactose metabolism in Flavobacterium arcticum

Class: Carbohydrate metabolism. Proteins placed by automatic annotation (unreviewed entries).

Member: UDP-glucose 4-epimerase (EC 5.1.3.2). Genes: galE (DVK85_08070, A0A345HC86)
  UDP-alpha-D-glucose = UDP-alpha-D-galactose [RHEA:22168]
